Iron-sulfur cluster biosynthesis in Millerozyma farinosa CBS 7064

Class: Cofactor biosynthesis. Proteins placed by automatic annotation (unreviewed entries).

Other members. Genes: Piso0_002742 (GNLVRS01_PISO0J18577g, G8YDE0), Piso0_002742 (GNLVRS01_PISO0I16816g, G8YFU9)
